Pathway: Glutathione metabolism - Frondihabitans sucicola
KEGG pathway fsb00480
Organism: Frondihabitans sucicola (Prokaryotes > Bacteria > Actinomycetota > Frondihabitans)
Genes are placed on KEGG's reference pathway by orthology. The organism may not use every step.
Class: Metabolism > Metabolism of other amino acids

[Reactions]
- L-Glutamate => gamma-L-Glutamyl-L-cysteine. ATP + L-Glutamate + L-Cysteine <=> ADP + Orthophosphate + gamma-L-Glutamyl-L-cysteine (R00894, EC 6.3.2.2). Catalysed by glutamate---cysteine ligase / carboxylate-amine ligase: GCM10025867_25270, GCM10025867_34300.
- Glutathione => Glutathione disulfide. Hydrogen peroxide + 2 Glutathione <=> Glutathione disulfide + 2 H2O (R00274, EC 1.11.1.9). Catalysed by glutathione peroxidase: GCM10025867_34920, GCM10025867_41190.
- Cys-Gly => Glycine + L-Cysteine. Cys-Gly + H2O <=> L-Cysteine + Glycine (R00899, EC 3.4.11.1, 3.4.11.2). Catalysed by leucyl aminopeptidase: pepA (GCM10025867_30460); aminopeptidase N: GCM10025867_22130.
- R-S-Cysteinylglycine => S-Substituted L-cysteine + Glycine. R-S-Cysteinylglycine + H2O <=> S-Substituted L-cysteine + Glycine (R04951, EC 3.4.11.1, 3.4.11.2). Catalysed by leucyl aminopeptidase: pepA; aminopeptidase N: GCM10025867_22130.
- NADP+ => NADPH. Isocitrate + NADP+ <=> 2-Oxoglutarate + CO2 + NADPH + H+ (R00267, EC 1.1.1.42). Catalysed by isocitrate dehydrogenase: GCM10025867_14140.
- NADP+ => NADPH. 6-Phospho-D-gluconate + NADP+ <=> D-Ribulose 5-phosphate + CO2 + NADPH + H+ (R01528, EC 1.1.1.44). Catalysed by 6-phosphogluconate dehydrogenase: gnD (GCM10025867_09290), gnd (GCM10025867_18630).
- NADP+ => NADPH. beta-D-Glucose 6-phosphate + NADP+ <=> D-Glucono-1,5-lactone 6-phosphate + NADPH + H+ (R02736, EC 1.1.1.363, 1.1.1.49). Catalysed by glucose-6-phosphate 1-dehydrogenase: zwf_1 (GCM10025867_32040), zwf_2 (GCM10025867_40860).
